Organism: Mycena indigotica. Proteins placed by automatic annotation (unreviewed entries).

Sub-pathway: L-threonine from L-aspartate
Step 3 of 5: homoserine dehydrogenase (EC 1.1.1.3). Genes: MIND_00144200 (A0A8H6TGH6)
  L-homoserine + NADP(+) = L-aspartate 4-semialdehyde + NADPH + H(+) [RHEA:15761]
Step 4 of 5: homoserine kinase (EC 2.7.1.39). Genes: MIND_00440600 (A0A8H6SV62)
  L-homoserine + ATP = O-phospho-L-homoserine + ADP + H(+) [RHEA:13985]

Not placed at a step:
Other members. Genes: MIND_01188200 (A0A8H6VUX9)

Pathway: L-threonine biosynthesis (amino-acid biosynthesis) in Mycena indigotica.
